A KEGG organism pathway
Organism: Oreochromis niloticus (Nile tilapia) (Eukaryotes > Animals > Fishes > other Teleostei)
Projected from a reference pathway through KEGG orthologs, so not all of it need apply to this organism.

Interactions and regulation (reference wiring, genes placed by orthology)
Key: -> activation, -| inhibition, => induced expression, =| repressed expression, --- binding, -+- dissociation, ..> indirect effect, -/- lost interaction, ... state change.
pomc/100708840 [POMC]/100706564 [POMC] -> mc1r
mc1r -> gnas/100710082 [GNAS]
gnas/100710082 [GNAS] -> adcy1a group (adcy1a, adcy2a, adcy2b, adcy3a, adcy5, adcy6a, adcy6b, adcy7, adcy8, adcy9b, adcy9a, 100706434 [ADCY1], 100693919 [ADCY2], 100705805 [ADCY8], si:dkey-206f10.1)
wnt2 group (wnt2, wnt2b, wnt3a, wnt3, wnt4b, wnt4, wnt5b, wnt5a, wnt6b, wnt7aa, wnt7bb, wnt7ab, wnt7ba, wnt8b, wnt9a, wnt9b, wnt10b, wnt10a, wnt11, wnt16, wnt1, 100693354 [WNT2], 100704879 [WNT8], 100705148 [WNT8]) -> fzd2 group (fzd2, fzd3a, fzd4, fzd8a, fzd5, fzd6, fzd1, fzd9b, fzd10, 100702483 [FZD3], 100698585 [FZD5_8], 100710446 [FZD1_7], 100694773 [FZD1_7]) (phosphorylation)
fzd2 group -> gnao1b group (gnao1b, 100693875 [GNAO], 100706405 [GNAQ], 100697949 [GNAQ]) (phosphorylation)
gnao1b group -> dvl2 group (dvl2, dvl1a, 100695702 [DVL], 100700965 [DVL]) (phosphorylation)
dvl2 group -| gsk3ba
gsk3ba -| ctnnb1/100693960 [CTNNB1] (phosphorylation)
ctnnb1/100693960 [CTNNB1] -> tcf7 group (tcf7, tcf7l1b, tcf7l2, lef1, 100693117 [TCF7L1], 100705177 [TCF7L1], 100692408 [TCF7L1], 102075719 [TCF7L1], 109194146 [TCF7L2], 100697366 [TCF7L2])
tcf7 group => mitfb/mitfa
asip1 -| mc1r
prkacab group (prkacab, prkacbb, prkacaa, prkacba) -> the complex of ep300a group (ep300a, crebbpb, crebbpa, ep300b) + creb1b group (creb1b, creb3l3l, creb3l4, creb3l3a, creb3l2, creb3l1, 100697446 [CREB1], 100708760 [CREB3]) (phosphorylation)
the complex of ep300a group + creb1b group => mitfb/mitfa
kitlga/102080356 [KITLG] -> kita/kitb
kita/kitb -> hras/kras/zgc:55558
hras/kras/zgc:55558 -> raf1a
raf1a -> map2k1/map2k2a/map2k2b (phosphorylation)
map2k1/map2k2a/map2k2b -> mapk3/mapk1 (phosphorylation)
mapk3/mapk1 -> mitfb/mitfa (phosphorylation)
mitfb/mitfa => tyr/100700374 [TYR]; tyrp1b/tyrp1; dct
edn1 -> ednrba/100690331 [EDNRB]/100712046 [EDNRB]
ednrba/100690331 [EDNRB]/100712046 [EDNRB] -> gnai2b group (gnao1b, gnai2b, gnai1, gnai3, 100693875 [GNAO], 100696596 [GNAI], 100695013 [GNAI])
gnai2b group -> plcb4b group (plcb4b, plcb1l, plcb3, plcb2, 100689896 [PLCB])
plcb4b group is linked to calm2a group (calm2a, calm1a, calm1b, calm3a, calml4b, calml4a) via Calcium cation
plcb4b group is linked to prkcab group (prkcab, prkcaa, prkcbb, prkcg, 100703205 [PRKCB]) via Diacylglycerol
calm2a group -> camk2b2 group (camk2b2, camk2d2, camk2b1, camk2g2, camk2a, 100705041 [CAMK2], 100695450 [CAMK2], 112846512 [CAMK2])
prkcab group ..> prkacab group
prkcbb/100703205 [PRKCB] -> tyr/100700374 [TYR] (phosphorylation)

Genes
100708840: pro-opiomelanocortin [K05228]
100706564: pro-opiomelanocortin [K05228]
pomc (100704837): pro-opiomelanocortin [K05228]
asip1 (100695041): agouti-signaling protein [K08725]
mc1r (100705045): melanocyte-stimulating hormone receptor [K04199]
100710082: guanine nucleotide-binding protein G(s) subunit alpha isoform X5 [K04632]
gnas (100712365): guanine nucleotide-binding protein G(s) subunit alpha isoform X1 [K04632]
adcy1a (100702846): adenylate cyclase type 1 isoform X1 [K08041; EC 4.6.1.1]
100706434: adenylate cyclase type 1 isoform X2 [K08041; EC 4.6.1.1]
adcy2a (100707801): adenylate cyclase type 2 isoform X4 [K08042; EC 4.6.1.1]
adcy2b (100706736): adenylate cyclase type 2 isoform X1 [K08042; EC 4.6.1.1]
100693919: adenylate cyclase type 2 [K08042; EC 4.6.1.1]
adcy3a (100710007): adenylate cyclase type 3 isoform X1 [K08043; EC 4.6.1.1]
adcy5 (100698700): adenylate cyclase type 5 isoform X1 [K08045; EC 4.6.1.1]
adcy6a (100704485): LOW QUALITY PROTEIN: adenylate cyclase type 6 [K08046; EC 4.6.1.1]
adcy6b (100702460): adenylate cyclase type 6 [K08046; EC 4.6.1.1]
adcy7 (100703488): adenylate cyclase type 7 isoform X1 [K08047; EC 4.6.1.1]
100705805: adenylate cyclase type 8 [K08048; EC 4.6.1.1]
si:dkey-206f10.1 (100706035): adenylate cyclase type 8 [K08048; EC 4.6.1.1]
adcy8 (100708106): adenylate cyclase type 8 isoform X1 [K08048; EC 4.6.1.1]
adcy9b (100703903): adenylate cyclase type 9 [K08049; EC 4.6.1.1]
adcy9a (100710254): adenylate cyclase type 9 isoform X1 [K08049; EC 4.6.1.1]
prkacab (100702736): cAMP-dependent protein kinase catalytic subunit alpha [K04345; EC 2.7.11.11]
prkacbb (100699977): cAMP-dependent protein kinase catalytic subunit beta isoform X2 [K04345; EC 2.7.11.11]
prkacaa (100700452): cAMP-dependent protein kinase catalytic subunit alpha isoform X3 [K04345; EC 2.7.11.11]
prkacba (100711771): cAMP-dependent protein kinase catalytic subunit beta isoform X3 [K04345; EC 2.7.11.11]
creb1b (100701405): cyclic AMP-responsive element-binding protein 1 [K05870]
100697446: cyclic AMP-responsive element-binding protein 1 [K05870]
creb3l3l (100702359): cyclic AMP-responsive element-binding protein 3-like protein 3 [K09048]
creb3l4 (100710280): LOW QUALITY PROTEIN: cyclic AMP-responsive element-binding protein 3-like protein 4 [K09048]
creb3l3a (100709801): cyclic AMP-responsive element-binding protein 3-like protein 3-B isoform X2 [K09048]
creb3l2 (100705423): cyclic AMP-responsive element-binding protein 3-like protein 2 isoform X1 [K09048]
100708760: cyclic AMP-responsive element-binding protein 3-like protein 3-B isoform X1 [K09048]
creb3l1 (100703380): cyclic AMP-responsive element-binding protein 3-like protein 1 [K09048]
ep300a (100698988): histone acetyltransferase p300 isoform X1 [K04498; EC 2.3.1.48]
crebbpb (100703632): LOW QUALITY PROTEIN: CREB-binding protein [K04498; EC 2.3.1.48]
crebbpa (100709989): CREB-binding protein isoform X1 [K04498; EC 2.3.1.48]
ep300b (100700725): histone acetyltransferase p300 isoform X1 [K04498; EC 2.3.1.48]
mitfb (100699256): microphthalmia-associated transcription factor isoform X1 [K09455]
mitfa (100534525): microphthalmia-associated transcription factor isoform X5 [K09455]
wnt1 (100710411): proto-oncogene Wnt-1 [K03209]
wnt2 (100710509): protein Wnt-2 isoform X2 [K00182]
wnt2b (100693728): protein Wnt-2b isoform X1 [K00182]
100693354: protein Wnt-2b-A isoform X1 [K00182]
wnt3a (100695090): protein Wnt-3a [K00312]
wnt3 (100707095): proto-oncogene Wnt-3 [K00312]
wnt4b (100712297): protein Wnt-4 isoform X2 [K00408]
wnt4 (100691883): protein Wnt-4 [K00408]
wnt5b (100690824): protein Wnt-5b isoform X2 [K00444]
wnt5a (100695663): protein Wnt-5a [K00444]
wnt6b (100695021): protein Wnt-6 [K00445]
wnt7aa (100706281): protein Wnt-7a [K00572]
wnt7bb (100709963): protein Wnt-7b isoform X2 [K00572]
wnt7ab (100710461): protein Wnt-7a [K00572]
wnt7ba (100697534): protein Wnt-7b isoform X1 [K00572]
wnt8b (100698344): protein Wnt-8b [K00714]
100704879: protein Wnt-8a isoform X2 [K00714]
100705148: protein Wnt-8 [K00714]
wnt9a (100694832): protein Wnt-9a [K01064]
wnt9b (100706905): protein Wnt-9b [K01064]
wnt10b (100710675): protein Wnt-10b isoform X3 [K01357]
wnt10a (100695291): protein Wnt-10a [K01357]
wnt11 (100708759): protein Wnt-11 [K01384]
wnt16 (100701833): protein Wnt-16 [K01558]
fzd1 (100694241): frizzled-1 [K02432]
100710446: frizzled-7-like [K02432]
100694773: frizzled-7-A [K02432]
fzd2 (100704773): frizzled-2 [K02235]
100702483: frizzled-3 isoform X1 [K02329]
fzd3a (100708057): frizzled-3 isoform X1 [K02329]
fzd4 (100701076): frizzled-4 [K02354]
fzd8a (100707909): frizzled-8 [K02375]
fzd5 (100696659): frizzled-5 [K02375]
100698585: frizzled-8 [K02375]
fzd6 (100701761): frizzled-6 isoform X1 [K02376]
fzd9b (112841643): frizzled-9 [K02842]
fzd10 (100697948): frizzled-10 [K02842]
100693875: guanine nucleotide-binding protein G(o) subunit alpha isoform X2 [K04534]
gnao1b (100707702): guanine nucleotide-binding protein G(o) subunit alpha [K04534]
100706405: guanine nucleotide-binding protein G(q) subunit alpha [K04634]
100697949: guanine nucleotide-binding protein G(q) subunit alpha [K04634]
100695702: segment polarity protein dishevelled homolog DVL-3 isoform X1 [K02353]
100700965: segment polarity protein dishevelled homolog DVL-3 [K02353]
dvl2 (100700695): segment polarity protein dishevelled homolog DVL-2 [K02353]
dvl1a (100695981): segment polarity protein dishevelled homolog DVL-1 isoform X1 [K02353]
gsk3ba (100712404): glycogen synthase kinase-3 beta isoform X2 [K03083; EC 2.7.11.26]
ctnnb1 (100690187): catenin beta-1 isoform X1 [K02105]
100693960: catenin beta-1 isoform X1 [K02105]
tcf7 (100710520): transcription factor 7 isoform X1 [K02620]
100693117: uncharacterized protein LOC100693117 isoform X1 [K04490]
tcf7l1b (100698220): transcription factor 7-like 1-A isoform X1 [K04490]
100705177: transcription factor 7-like 1-B isoform X1 [K04490]
100692408: histone-lysine N-methyltransferase 2B isoform X1 [K04490]
102075719: transcription factor 7-like 1-A isoform X1 [K04490]
109194146: transcription factor 7-like 1 isoform X2 [K04491]
tcf7l2 (100704057): transcription factor 7-like 2 isoform X2 [K04491]
100697366: transcription factor 7-like 2 isoform X1 [K04491]
lef1 (100704365): lymphoid enhancer-binding factor 1 isoform X4 [K04492]
102080356: uncharacterized protein LOC102080356 [K05461]
kitlga (100695935): kit ligand isoform X1 [K05461]
kita (100692323): mast/stem cell growth factor receptor Kit isoform X1 [K05091; EC 2.7.10.1]
kitb (100706409): mast/stem cell growth factor receptor kita isoform X1 [K05091; EC 2.7.10.1]
hras (100706358): GTPase HRas [K02833]
zgc:55558 (100703836): GTPase KRas [K07827]
kras (100694749): GTPase KRas isoform X2 [K07827]
raf1a (100709219): RAF proto-oncogene serine/threonine-protein kinase isoform X1 [K04366; EC 2.7.11.1]
map2k1 (100694033): dual specificity mitogen-activated protein kinase kinase 1 [K04368; EC 2.7.12.2]
map2k2a (100708547): dual specificity mitogen-activated protein kinase kinase 2 [K04369; EC 2.7.12.2]
map2k2b (100697571): dual specificity mitogen-activated protein kinase kinase 2 [K04369; EC 2.7.12.2]
mapk3 (100697722): mitogen-activated protein kinase 1 [K04371; EC 2.7.11.24]
mapk1 (100701546): mitogen-activated protein kinase 1 [K04371; EC 2.7.11.24]
tyr (100707700): tyrosinase [K00505; EC 1.14.18.1]
100700374: tyrosinase isoform X1 [K00505; EC 1.14.18.1]
tyrp1b (100711224): 5,6-dihydroxyindole-2-carboxylic acid oxidase [K00506; EC 1.14.18.-]
tyrp1 (100711312): 5,6-dihydroxyindole-2-carboxylic acid oxidase [K00506; EC 1.14.18.-]
dct (100693792): L-dopachrome tautomerase [K01827; EC 5.3.3.12]
edn1 (100689848): endothelin-1 [K16366]
100690331: endothelin receptor type B [K04198]
ednrba (100704989): endothelin receptor type B [K04198]
100712046: endothelin receptor type B [K04198]
gnai2b (100707363): guanine nucleotide-binding protein G(i) subunit alpha-2 [K04630]
gnai1 (100706147): guanine nucleotide-binding protein G(i) subunit alpha-1 [K04630]
gnai3 (100703527): guanine nucleotide-binding protein G(k) subunit alpha isoform X1 [K04630]
100696596: guanine nucleotide-binding protein G(i) subunit alpha-1 isoform X1 [K04630]
100695013: guanine nucleotide-binding protein G(i) subunit alpha-2 [K04630]
plcb4b (100706628): 1-phosphatidylinositol 4,5-bisphosphate phosphodiesterase beta-4 isoform X1 [K05858; EC 3.1.4.11]
plcb1l (100698389): 1-phosphatidylinositol 4,5-bisphosphate phosphodiesterase beta-1 [K05858; EC 3.1.4.11]
100689896: 1-phosphatidylinositol 4,5-bisphosphate phosphodiesterase beta-1 [K05858; EC 3.1.4.11]
plcb3 (100706492): 1-phosphatidylinositol 4,5-bisphosphate phosphodiesterase beta-3 isoform X4 [K05858; EC 3.1.4.11]
plcb2 (100706825): 1-phosphatidylinositol 4,5-bisphosphate phosphodiesterase beta-2 isoform X1 [K05858; EC 3.1.4.11]
calm2a (100707644): calmodulin-2 [K02183]
calm1a (100691629): calmodulin-1 [K02183]
calm1b (100690903): calmodulin [K02183]
calm3a (100705435): calmodulin-3 [K02183]
calml4b (100701793): calmodulin-like protein 4 isoform X2 [K02183]
calml4a (100689772): calmodulin-like protein 4 [K02183]
camk2b2 (100701434): calcium/calmodulin-dependent protein kinase type II subunit beta isoform X5 [K04515; EC 2.7.11.17]
100705041: calcium/calmodulin-dependent protein kinase type II subunit gamma isoform X14 [K04515; EC 2.7.11.17]
camk2d2 (100698346): calcium/calmodulin-dependent protein kinase type II delta 2 chain isoform X9 [K04515; EC 2.7.11.17]
camk2b1 (100695100): calcium/calmodulin-dependent protein kinase type II subunit beta isoform X33 [K04515; EC 2.7.11.17]
100695450: calcium/calmodulin-dependent protein kinase type II delta 1 chain isoform X2 [K04515; EC 2.7.11.17]
camk2g2 (100707324): calcium/calmodulin-dependent protein kinase type II subunit gamma isoform X1 [K04515; EC 2.7.11.17]
112846512: calcium/calmodulin-dependent protein kinase type II delta chain-like [K04515; EC 2.7.11.17]
camk2a (100696487): calcium/calmodulin-dependent protein kinase type II subunit alpha [K04515; EC 2.7.11.17]
prkcab (100698523): protein kinase C alpha type isoform X2 [K02677; EC 2.7.11.13]
prkcaa (100699878): protein kinase C alpha type isoform X1 [K02677; EC 2.7.11.13]
100703205: protein kinase C beta type isoform X1 [K19662; EC 2.7.11.13]
prkcbb (100710878): protein kinase C beta type isoform X2 [K19662; EC 2.7.11.13]
prkcg (100699493): protein kinase C alpha type [K19663; EC 2.7.11.13]

Compounds on the reference map, across all species
Calcium cation; L-Tyrosine; Diacylglycerol; 3',5'-Cyclic AMP; D-myo-Inositol 1,4,5-trisphosphate; Melanin

The pathway described above: Melanogenesis - Oreochromis niloticus (Nile tilapia)
KEGG pathway onl04916
Class: Organismal Systems > Endocrine system

Cutaneous melanin pigment plays a critical role in camouflage, mimicry, social communication, and protection against harmful effects of solar radiation. Melanogenesis is under complex regulatory control by multiple agents. The most important positive regulator of melanogenesis is the MC1 receptor with its ligands melanocortic peptides. MC1R activates the cyclic AMP (cAMP) response-element binding protein (CREB). Increased expression of MITF and its activation by phosphorylation (P) stimulate the transcription of tyrosinase (TYR), tyrosinase-related protein 1 (TYRP1), and dopachrome tautomerase (DCT), which produce melanin. Melanin synthesis takes place within specialized intracellular organelles named melanosomes. Melanin-containing melanosomes then move from the perinuclear region to the dendrite tips and are transferred to keratinocytes by a still not well-characterized mechanism.

Related pathways
Tyrosine metabolism; MAPK signaling pathway; Wnt signaling pathway
